D-glycero-D-manno-heptose 7-phosphate biosynthesis in Defluviicoccus vanus

Class: Carbohydrate biosynthesis. Proteins placed by automatic annotation (unreviewed entries).

Sub-pathway: D-glycero-alpha-D-manno-heptose 7-phosphate and D-glycero-beta-D-manno-heptose 7-phosphate from sedoheptulose 7-phosphate
Step 1 of 1: D-sedoheptulose-7-phosphate isomerase (EC 5.3.1.28). Genes: gmhA (HQ394_12700, A0A7H1N2U8)
  2 D-sedoheptulose 7-phosphate = D-glycero-alpha-D-manno-heptose 7-phosphate + D-glycero-beta-D-manno-heptose 7-phosphate [RHEA:27489]
